HepG2 (ecModels, cell_lines): Carnitine shuttle (endoplasmic reticular)
Organism: Homo sapiens
127 reactions and 4 genes.

1. HMR_2788, EC 2.3.1.7
   CoA + dodecanoylcarnitine <-> lauroyl-CoA + L-carnitine  (endoplasmic reticulum)
   Genes: CRAT

2. HMR_2787
   dodecanoylcarnitine [endoplasmic reticulum] + L-carnitine [cytosol] <-> dodecanoylcarnitine [cytosol] + L-carnitine [endoplasmic reticulum]
   Genes: SLC22A5

3. HMR_2789
   L-carnitine [cytosol] + tridecanoylcarnitine [endoplasmic reticulum] <-> L-carnitine [endoplasmic reticulum] + tridecanoylcarnitine [cytosol]
   Genes: SLC22A5

4. HMR_2790, EC 2.3.1.7
   CoA + tridecanoylcarnitine <-> L-carnitine + tridecanoyl-CoA  (endoplasmic reticulum)
   Genes: CRAT

5. HMR_2791
   L-carnitine [cytosol] + tetradecanoylcarnitine [endoplasmic reticulum] <-> L-carnitine [endoplasmic reticulum] + tetradecanoylcarnitine [cytosol]
   Genes: SLC22A5

6. HMR_2792, EC 2.3.1.7
   CoA + tetradecanoylcarnitine <-> L-carnitine + myristoyl-CoA  (endoplasmic reticulum)
   Genes: CRAT

7. HMR_2793
   L-carnitine [cytosol] + tetradecenoylcarnitine(5) [endoplasmic reticulum] <-> L-carnitine [endoplasmic reticulum] + tetradecenoylcarnitine(5) [cytosol]
   Genes: SLC22A5

8. HMR_2794, EC 2.3.1.7
   (9E)-tetradecenoyl-CoA + L-carnitine <-> CoA + tetradecenoylcarnitine(5)  (endoplasmic reticulum)
   Genes: CRAT

9. HMR_2795
   L-carnitine [cytosol] + tetradecenoylcarnitine(7) [endoplasmic reticulum] <-> L-carnitine [endoplasmic reticulum] + tetradecenoylcarnitine(7) [cytosol]
   Genes: SLC22A5

10. HMR_2796, EC 2.3.1.7
   (7Z)-tetradecenoyl-CoA + L-carnitine <-> CoA + tetradecenoylcarnitine(7)  (endoplasmic reticulum)
   Genes: CRAT

11. HMR_2797
   L-carnitine [cytosol] + tetradecenoylcarnitine(9) [endoplasmic reticulum] <-> L-carnitine [endoplasmic reticulum] + tetradecenoylcarnitine(9) [cytosol]
   Genes: SLC22A5

12. HMR_2798, EC 2.3.1.7
   5-tetradecenoyl-CoA + L-carnitine <-> CoA + tetradecenoylcarnitine(9)  (endoplasmic reticulum)
   Genes: CRAT

13. HMR_2799
   L-carnitine [cytosol] + pentadecanoylcarnitine [endoplasmic reticulum] <-> L-carnitine [endoplasmic reticulum] + pentadecanoylcarnitine [cytosol]
   Genes: SLC22A5

14. HMR_2800, EC 2.3.1.7
   CoA + pentadecanoylcarnitine <-> L-carnitine + pentadecanoyl-CoA  (endoplasmic reticulum)
   Genes: CRAT

15. HMR_2801
   L-carnitine [cytosol] + L-palmitoylcarnitine [endoplasmic reticulum] <-> L-carnitine [endoplasmic reticulum] + L-palmitoylcarnitine [cytosol]
   Genes: SLC22A5

16. HMR_2803, EC 2.3.1.7
   CoA + L-palmitoylcarnitine <-> L-carnitine + palmitoyl-CoA  (endoplasmic reticulum)
   Genes: CRAT

17. HMR_2805
   hexadecenoylcarnitine(9) [endoplasmic reticulum] + L-carnitine [cytosol] <-> hexadecenoylcarnitine(9) [cytosol] + L-carnitine [endoplasmic reticulum]
   Genes: SLC22A5

18. HMR_2806, EC 2.3.1.7
   7-hexadecenoyl-CoA + L-carnitine <-> CoA + hexadecenoylcarnitine(9)  (endoplasmic reticulum)
   Genes: CRAT

19. HMR_2807
   L-carnitine [cytosol] + palmitoleoyl-carnitine [endoplasmic reticulum] <-> L-carnitine [endoplasmic reticulum] + palmitoleoyl-carnitine [cytosol]
   Genes: SLC22A5

20. HMR_2809, EC 2.3.1.7
   CoA + palmitoleoyl-carnitine <-> L-carnitine + palmitoleoyl-CoA  (endoplasmic reticulum)
   Genes: CRAT

21. HMR_2811
   heptadecanoylcarnitine [endoplasmic reticulum] + L-carnitine [cytosol] <-> heptadecanoylcarnitine [cytosol] + L-carnitine [endoplasmic reticulum]
   Genes: SLC22A5

22. HMR_2812, EC 2.3.1.7
   CoA + heptadecanoylcarnitine <-> heptadecanoyl-CoA + L-carnitine  (endoplasmic reticulum)
   Genes: CRAT

23. HMR_2813
   heptadecenoylcarnitine(7) [endoplasmic reticulum] + L-carnitine [cytosol] <-> heptadecenoylcarnitine(7) [cytosol] + L-carnitine [endoplasmic reticulum]
   Genes: SLC22A5

24. HMR_2814, EC 2.3.1.7
   (10Z)-heptadecenoyl-CoA + L-carnitine <-> CoA + heptadecenoylcarnitine(7)  (endoplasmic reticulum)
   Genes: CRAT

25. HMR_2815
   heptadecenoylcarnitine(8) [endoplasmic reticulum] + L-carnitine [cytosol] <-> heptadecenoylcarnitine(8) [cytosol] + L-carnitine [endoplasmic reticulum]
   Genes: SLC22A5

26. HMR_2816, EC 2.3.1.7
   9-heptadecenoyl-CoA + L-carnitine <-> CoA + heptadecenoylcarnitine(8)  (endoplasmic reticulum)
   Genes: CRAT

27. HMR 2817
   L-carnitine [cytosol] + stearoylcarnitine [endoplasmic reticulum] <-> L-carnitine [endoplasmic reticulum] + stearoylcarnitine [cytosol]
   Genes: SLC22A5

28. Carnitine O-Acetyltransferase, EC 2.3.1.7
   CoA + stearoylcarnitine <-> L-carnitine + stearoyl-CoA  (endoplasmic reticulum)
   Genes: CRAT

29. HMR 2821
   L-carnitine [cytosol] + octadecenoylcarnitine(5) [endoplasmic reticulum] <-> L-carnitine [endoplasmic reticulum] + octadecenoylcarnitine(5) [cytosol]
   Genes: SLC22A5

30. HMR_2822, EC 2.3.1.7
   (13Z)-octadecenoyl-CoA + L-carnitine <-> CoA + octadecenoylcarnitine(5)  (endoplasmic reticulum)
   Genes: CRAT

31. HMR_2823
   L-carnitine [cytosol] + octadecenoylcarnitine(7) [endoplasmic reticulum] <-> L-carnitine [endoplasmic reticulum] + octadecenoylcarnitine(7) [cytosol]
   Genes: SLC22A5

32. HMR_2824, EC 2.3.1.7
   CoA + octadecenoylcarnitine(7) <-> cis-vaccenoyl-CoA + L-carnitine  (endoplasmic reticulum)
   Genes: CRAT

33. HMR_2825
   L-carnitine [endoplasmic reticulum] + L-oleoylcarnitine [cytosol] -> L-carnitine [cytosol] + L-oleoylcarnitine [endoplasmic reticulum]
   Genes: SLC22A5

34. HMR_2831
   L-carnitine [cytosol] + octadecenoylcarnitine(11) [endoplasmic reticulum] <-> L-carnitine [endoplasmic reticulum] + octadecenoylcarnitine(11) [cytosol]
   Genes: SLC22A5

35. Carnitine O-Acetyltransferase, EC 2.3.1.7
   CoA + L-oleoylcarnitine <-> L-carnitine + oleoyl-CoA  (endoplasmic reticulum)
   Genes: CRAT

36. HMR_2829
   (9E)-octadecenoylcarnitine [cytosol] + L-carnitine [endoplasmic reticulum] -> (9E)-octadecenoylcarnitine [endoplasmic reticulum] + L-carnitine [cytosol]
   Genes: SLC22A5

37. HMR_2830, EC 2.3.1.7
   (9E)-octadecenoylcarnitine + CoA -> (9E)-octadecenoyl-CoA + L-carnitine  (endoplasmic reticulum)
   Genes: CRAT

38. HMR_2832, EC 2.3.1.7
   (7Z)-octadecenoyl-CoA + L-carnitine <-> CoA + octadecenoylcarnitine(11)  (endoplasmic reticulum)
   Genes: CRAT

39. HMR_2833
   (6Z,9Z)-octadecadienoylcarnitine [cytosol] + L-carnitine [endoplasmic reticulum] -> (6Z,9Z)-octadecadienoylcarnitine [endoplasmic reticulum] + L-carnitine [cytosol]
   Genes: SLC22A5

40. HMR_2834, EC 2.3.1.7
   (6Z,9Z)-octadecadienoylcarnitine + CoA -> (6Z,9Z)-octadecadienoyl-CoA + L-carnitine  (endoplasmic reticulum)
   Genes: CRAT

41. HMR_2835
   L-carnitine [cytosol] + nonadecanoylcarnitine [endoplasmic reticulum] <-> L-carnitine [endoplasmic reticulum] + nonadecanoylcarnitine [cytosol]
   Genes: SLC22A5

42. HMR_2836, EC 2.3.1.7
   CoA + nonadecanoylcarnitine <-> L-carnitine + nonadecanoyl-CoA  (endoplasmic reticulum)
   Genes: CRAT

43. HMR_2837
   eicosanoylcarnitine [endoplasmic reticulum] + L-carnitine [cytosol] <-> eicosanoylcarnitine [cytosol] + L-carnitine [endoplasmic reticulum]
   Genes: SLC22A5

44. HMR_2838, EC 2.3.1.7
   CoA + eicosanoylcarnitine <-> eicosanoyl-CoA + L-carnitine  (endoplasmic reticulum)
   Genes: CRAT

45. HMR_2839
   eicosenoylcarnitine(9) [endoplasmic reticulum] + L-carnitine [cytosol] <-> eicosenoylcarnitine(9) [cytosol] + L-carnitine [endoplasmic reticulum]
   Genes: SLC22A5

46. HMR_2840, EC 2.3.1.7
   (11Z)-eicosenoyl-CoA + L-carnitine <-> CoA + eicosenoylcarnitine(9)  (endoplasmic reticulum)
   Genes: CRAT

47. HMR_2841
   eicosenoylcarnitine(11) [endoplasmic reticulum] + L-carnitine [cytosol] <-> eicosenoylcarnitine(11) [cytosol] + L-carnitine [endoplasmic reticulum]
   Genes: SLC22A5

48. HMR_2842, EC 2.3.1.7
   9-eicosenoyl-CoA + L-carnitine <-> CoA + eicosenoylcarnitine(11)  (endoplasmic reticulum)
   Genes: CRAT

49. HMR_2843
   eicosenoylcarnitine(7) [endoplasmic reticulum] + L-carnitine [cytosol] <-> eicosenoylcarnitine(7) [cytosol] + L-carnitine [endoplasmic reticulum]
   Genes: SLC22A5

50. HMR_2844, EC 2.3.1.7
   (13Z)-eicosenoyl-CoA + L-carnitine <-> CoA + eicosenoylcarnitine(7)  (endoplasmic reticulum)
   Genes: CRAT

51. HMR_2845
   (8Z,11Z)-eicosadienoylcarnitine [cytosol] + L-carnitine [endoplasmic reticulum] <-> (8Z,11Z)-eicosadienoylcarnitine [endoplasmic reticulum] + L-carnitine [cytosol]
   Genes: SLC22A5

52. HMR_2846, EC 2.3.1.7
   (8Z,11Z)-eicosadienoyl-CoA + L-carnitine <-> (8Z,11Z)-eicosadienoylcarnitine + CoA  (endoplasmic reticulum)
   Genes: CRAT

53. HMR_2847
   (5Z,8Z,11Z)-eicosatrienoylcarnitine [cytosol] + L-carnitine [endoplasmic reticulum] <-> (5Z,8Z,11Z)-eicosatrienoylcarnitine [endoplasmic reticulum] + L-carnitine [cytosol]
   Genes: SLC22A5

54. HMR_2848, EC 2.3.1.7
   (5Z,8Z,11Z)-eicosatrienoyl-CoA + L-carnitine <-> (5Z,8Z,11Z)-eicosatrienoylcarnitine + CoA  (endoplasmic reticulum)
   Genes: CRAT

55. HMR_2849
   heneicosanoylcarnitine [endoplasmic reticulum] + L-carnitine [cytosol] <-> heneicosanoylcarnitine [cytosol] + L-carnitine [endoplasmic reticulum]
   Genes: SLC22A5

56. HMR_2850, EC 2.3.1.7
   CoA + heneicosanoylcarnitine <-> heneicosanoyl-CoA + L-carnitine  (endoplasmic reticulum)
   Genes: CRAT

57. HMR 2851
   docosanoylcarnitine [endoplasmic reticulum] + L-carnitine [cytosol] <-> docosanoylcarnitine [cytosol] + L-carnitine [endoplasmic reticulum]
   Genes: SLC22A5

58. Carnitine O-Acetyltransferase, EC 2.3.1.7
   CoA + docosanoylcarnitine <-> docosanoyl-CoA + L-carnitine  (endoplasmic reticulum)
   Genes: CRAT

59. HMR_2853
   docosenoylcarnitine [endoplasmic reticulum] + L-carnitine [cytosol] <-> docosenoylcarnitine [cytosol] + L-carnitine [endoplasmic reticulum]
   Genes: SLC22A5

60. HMR_2854, EC 2.3.1.7
   (13Z)-docosenoyl-CoA + L-carnitine <-> CoA + docosenoylcarnitine  (endoplasmic reticulum)
   Genes: CRAT

61. HMR_2855
   docosenoylcarnitine(11) [endoplasmic reticulum] + L-carnitine [cytosol] <-> docosenoylcarnitine(11) [cytosol] + L-carnitine [endoplasmic reticulum]
   Genes: SLC22A5

62. HMR_2856, EC 2.3.1.7
   (11Z)-docosenoyl-CoA + L-carnitine <-> CoA + docosenoylcarnitine(11)  (endoplasmic reticulum)
   Genes: CRAT

63. HMR 2857
   L-carnitine [cytosol] + octadecatrienoylcarnitine [endoplasmic reticulum] <-> L-carnitine [endoplasmic reticulum] + octadecatrienoylcarnitine [cytosol]
   Genes: SLC22A5

64. Carnitine O-Acetyltransferase, EC 2.3.1.7
   CoA + octadecatrienoylcarnitine <-> L-carnitine + linolenoyl-CoA  (endoplasmic reticulum)
   Genes: CRAT

65. HMR 2861
   (6Z,9Z,12Z,15Z)-octadecatetraenoylcarnitine [cytosol] + L-carnitine [endoplasmic reticulum] <-> (6Z,9Z,12Z,15Z)-octadecatetraenoylcarnitine [endoplasmic reticulum] + L-carnitine [cytosol]
   Genes: SLC22A5

66. Carnitine O-Acetyltransferase, EC 2.3.1.7
   (6Z,9Z,12Z,15Z)-octadecatetraenoyl-CoA + L-carnitine <-> (6Z,9Z,12Z,15Z)-octadecatetraenoylcarnitine + CoA  (endoplasmic reticulum)
   Genes: CRAT

67. HMR_2863
   (8Z,11Z,14Z,17Z)-eicosatetraenoylcarnitine [cytosol] + L-carnitine [endoplasmic reticulum] <-> (8Z,11Z,14Z,17Z)-eicosatetraenoylcarnitine [endoplasmic reticulum] + L-carnitine [cytosol]
   Genes: SLC22A5

68. HMR_2864, EC 2.3.1.7
   (8Z,11Z,14Z,17Z)-eicosatetraenoyl-CoA + L-carnitine <-> (8Z,11Z,14Z,17Z)-eicosatetraenoylcarnitine + CoA  (endoplasmic reticulum)
   Genes: CRAT

69. HMR 2865
   (5Z,8Z,11Z,14Z,17Z)-eicosapentaenoylcarnitine [cytosol] + L-carnitine [endoplasmic reticulum] <-> (5Z,8Z,11Z,14Z,17Z)-eicosapentaenoylcarnitine [endoplasmic reticulum] + L-carnitine [cytosol]
   Genes: SLC22A5

70. Carnitine O-Acetyltransferase, EC 2.3.1.7
   (5Z,8Z,11Z,14Z,17Z)-eicosapentaenoyl-CoA + L-carnitine <-> (5Z,8Z,11Z,14Z,17Z)-eicosapentaenoylcarnitine + CoA  (endoplasmic reticulum)
   Genes: CRAT

71. HMR_2867
   (7Z,10Z,13Z,16Z,19Z)-docosapentaenoylcarnitine [cytosol] + L-carnitine [endoplasmic reticulum] <-> (7Z,10Z,13Z,16Z,19Z)-docosapentaenoylcarnitine [endoplasmic reticulum] + L-carnitine [cytosol]
   Genes: SLC22A5

72. HMR_2868, EC 2.3.1.7
   (7Z,10Z,13Z,16Z,19Z)-docosapentaenoyl-CoA + L-carnitine <-> (7Z,10Z,13Z,16Z,19Z)-docosapentaenoylcarnitine + CoA  (endoplasmic reticulum)
   Genes: CRAT

73. HMR_2869
   docosahexaenoylcarnitine [endoplasmic reticulum] + L-carnitine [cytosol] <-> docosahexaenoylcarnitine [cytosol] + L-carnitine [endoplasmic reticulum]
   Genes: SLC22A5

74. HMR_2870, EC 2.3.1.7
   (4Z,7Z,10Z,13Z,16Z,19Z)-docosahexaenoyl-CoA + L-carnitine <-> CoA + docosahexaenoylcarnitine  (endoplasmic reticulum)
   Genes: CRAT

75. HMR_2871
   (11Z,14Z,17Z)-eicosatrienoylcarnitine [cytosol] + L-carnitine [endoplasmic reticulum] <-> (11Z,14Z,17Z)-eicosatrienoylcarnitine [endoplasmic reticulum] + L-carnitine [cytosol]
   Genes: SLC22A5

76. HMR_2872, EC 2.3.1.7
   (11Z,14Z,17Z)-eicosatrienoyl-CoA + L-carnitine <-> (11Z,14Z,17Z)-eicosatrienoylcarnitine + CoA  (endoplasmic reticulum)
   Genes: CRAT

77. HMR_2873
   13,16,19-docosatrienoylcarnitine [cytosol] + L-carnitine [endoplasmic reticulum] <-> 13,16,19-docosatrienoylcarnitine [endoplasmic reticulum] + L-carnitine [cytosol]
   Genes: SLC22A5

78. HMR_2874, EC 2.3.1.7
   13,16,19-docosatrienoyl-CoA + L-carnitine <-> 13,16,19-docosatrienoylcarnitine + CoA  (endoplasmic reticulum)
   Genes: CRAT

79. HMR_2875
   10,13,16,19-docosatetraenoylcarnitine [cytosol] + L-carnitine [endoplasmic reticulum] <-> 10,13,16,19-docosatetraenoylcarnitine [endoplasmic reticulum] + L-carnitine [cytosol]
   Genes: SLC22A5

80. HMR_2876, EC 2.3.1.7
   10,13,16,19-docosatetraenoyl-CoA + L-carnitine <-> 10,13,16,19-docosatetraenoylcarnitine + CoA  (endoplasmic reticulum)
   Genes: CRAT

81. HMR_2878
   12,15,18,21-tetracosatetraenoylcarnitine [cytosol] + L-carnitine [endoplasmic reticulum] <-> 12,15,18,21-tetracosatetraenoylcarnitine [endoplasmic reticulum] + L-carnitine [cytosol]
   Genes: SLC22A5

82. HMR_2879, EC 2.3.1.7
   12,15,18,21-tetracosatetraenoyl-CoA + L-carnitine <-> 12,15,18,21-tetracosatetraenoylcarnitine + CoA  (endoplasmic reticulum)
   Genes: CRAT

83. HMR_2880
   L-carnitine [cytosol] + linoleic-carnitine [endoplasmic reticulum] <-> L-carnitine [endoplasmic reticulum] + linoleic-carnitine [cytosol]
   Genes: SLC22A5

84. HMR_2882, EC 2.3.1.7
   CoA + linoleic-carnitine <-> L-carnitine + linoleoyl-CoA  (endoplasmic reticulum)
   Genes: CRAT

85. HMR 2884
   gamma-linolenoylcarnitine [endoplasmic reticulum] + L-carnitine [cytosol] <-> gamma-linolenoylcarnitine [cytosol] + L-carnitine [endoplasmic reticulum]
   Genes: SLC22A5

86. Carnitine O-Acetyltransferase, EC 2.3.1.7
   CoA + gamma-linolenoylcarnitine <-> gamma-linolenoyl-CoA + L-carnitine  (endoplasmic reticulum)
   Genes: CRAT

87. HMR 2888
   eicosatrienoylcarnitine [endoplasmic reticulum] + L-carnitine [cytosol] <-> eicosatrienoylcarnitine [cytosol] + L-carnitine [endoplasmic reticulum]
   Genes: SLC22A5

88. Carnitine O-Acetyltransferase, EC 2.3.1.7
   CoA + eicosatrienoylcarnitine <-> dihomo-gamma-linolenoyl-CoA + L-carnitine  (endoplasmic reticulum)
   Genes: CRAT

89. HMR_2892
   arachidonyl-carnitine [endoplasmic reticulum] + L-carnitine [cytosol] <-> arachidonyl-carnitine [cytosol] + L-carnitine [endoplasmic reticulum]
   Genes: SLC22A5

90. HMR_2894, EC 2.3.1.7
   arachidonyl-carnitine + CoA <-> arachidonyl-CoA + L-carnitine  (endoplasmic reticulum)
   Genes: CRAT

91. HMR_2896
   L-carnitine [cytosol] + ocosatetraenoylcarnitine [endoplasmic reticulum] <-> L-carnitine [endoplasmic reticulum] + ocosatetraenoylcarnitine [cytosol]
   Genes: SLC22A5

92. HMR_2897, EC 2.3.1.7
   (7Z,10Z,13Z,16Z)-docosatetraenoyl-CoA + L-carnitine <-> CoA + ocosatetraenoylcarnitine  (endoplasmic reticulum)
   Genes: CRAT

93. HMR_2898
   (4Z,7Z,10Z,13Z,16Z)-docosapentaenoylcarnitine [cytosol] + L-carnitine [endoplasmic reticulum] <-> (4Z,7Z,10Z,13Z,16Z)-docosapentaenoylcarnitine [endoplasmic reticulum] + L-carnitine [cytosol]
   Genes: SLC22A5

94. HMR_2899, EC 2.3.1.7
   (4Z,7Z,10Z,13Z,16Z)-docosapentaenoyl-CoA + L-carnitine <-> (4Z,7Z,10Z,13Z,16Z)-docosapentaenoylcarnitine + CoA  (endoplasmic reticulum)
   Genes: CRAT

95. HMR_2900
   eicosadienoylcarnitine [endoplasmic reticulum] + L-carnitine [cytosol] <-> eicosadienoylcarnitine [cytosol] + L-carnitine [endoplasmic reticulum]
   Genes: SLC22A5

96. HMR_2901, EC 2.3.1.7
   (11Z,14Z)-eicosadienoyl-CoA + L-carnitine <-> CoA + eicosadienoylcarnitine  (endoplasmic reticulum)
   Genes: CRAT

97. HMR_2902
   (13Z,16Z)-docosadienoylcarnitine [cytosol] + L-carnitine [endoplasmic reticulum] <-> (13Z,16Z)-docosadienoylcarnitine [endoplasmic reticulum] + L-carnitine [cytosol]
   Genes: SLC22A5

98. HMR_2903, EC 2.3.1.7
   (13Z,16Z)-docosadienoyl-CoA + L-carnitine <-> (13Z,16Z)-docosadienoylcarnitine + CoA  (endoplasmic reticulum)
   Genes: CRAT

99. HMR_2904
   10,13,16-docosatrienoylcarnitine [cytosol] + L-carnitine [endoplasmic reticulum] <-> 10,13,16-docosatrienoylcarnitine [endoplasmic reticulum] + L-carnitine [cytosol]
   Genes: SLC22A5

100. HMR_2905, EC 2.3.1.7
   10,13,16-docosatrienoyl-CoA + L-carnitine <-> 10,13,16-docosatrienoylcarnitine + CoA  (endoplasmic reticulum)
   Genes: CRAT

101. HMR_2906, EC 2.3.1.21
   CoA + tricosanoylcarnitine <-> L-carnitine + tricosanoyl-CoA  (cytosol)
   Genes: CPT1A or CPT1B

102. HMR_2907
   L-carnitine [cytosol] + tricosanoylcarnitine [endoplasmic reticulum] <-> L-carnitine [endoplasmic reticulum] + tricosanoylcarnitine [cytosol]
   Genes: SLC22A5

103. HMR_2908, EC 2.3.1.7
   CoA + tricosanoylcarnitine <-> L-carnitine + tricosanoyl-CoA  (endoplasmic reticulum)
   Genes: CRAT

104. HMR_2910
   L-carnitine [cytosol] + tetracosanoylcarnitine [endoplasmic reticulum] <-> L-carnitine [endoplasmic reticulum] + tetracosanoylcarnitine [cytosol]
   Genes: SLC22A5

105. HMR_2911, EC 2.3.1.7
   CoA + tetracosanoylcarnitine <-> L-carnitine + tetracosanoyl-CoA  (endoplasmic reticulum)
   Genes: CRAT

106. HMR_2913
   (15Z)-tetracosenoylcarnitine [cytosol] + L-carnitine [endoplasmic reticulum] <-> (15Z)-tetracosenoylcarnitine [endoplasmic reticulum] + L-carnitine [cytosol]
   Genes: SLC22A5

107. HMR_2914, EC 2.3.1.7
   (15Z)-tetracosenoyl-CoA + L-carnitine <-> (15Z)-tetracosenoylcarnitine + CoA  (endoplasmic reticulum)
   Genes: CRAT

108. HMR_2909, EC 2.3.1.21
   CoA + tetracosanoylcarnitine <-> L-carnitine + tetracosanoyl-CoA  (cytosol)
   Genes: CPT1A or CPT1B

109. HMR_2912, EC 2.3.1.21
   (15Z)-tetracosenoyl-CoA + L-carnitine <-> (15Z)-tetracosenoylcarnitine + CoA  (cytosol)
   Genes: CPT1A or CPT1B

110. HMR_2915, EC 2.3.1.21
   CoA + hexacosanoylcarnitine <-> hexacosanoyl-CoA + L-carnitine  (cytosol)
   Genes: CPT1A or CPT1B

111. HMR_2916
   hexacosanoylcarnitine [endoplasmic reticulum] + L-carnitine [cytosol] <-> hexacosanoylcarnitine [cytosol] + L-carnitine [endoplasmic reticulum]
   Genes: SLC22A5

112. HMR_2917, EC 2.3.1.7
   CoA + hexacosanoylcarnitine <-> hexacosanoyl-CoA + L-carnitine  (endoplasmic reticulum)
   Genes: CRAT

113. HMR_2919
   hexacosenoylcarnitine [endoplasmic reticulum] + L-carnitine [cytosol] <-> hexacosenoylcarnitine [cytosol] + L-carnitine [endoplasmic reticulum]
   Genes: SLC22A5

114. HMR_2918, EC 2.3.1.21
   CoA + hexacosenoylcarnitine <-> hexacosenoyl-CoA + L-carnitine  (cytosol)
   Genes: CPT1A or CPT1B

115. HMR_2921, EC 2.3.1.21
   (9Z,12Z,15Z,18Z,21Z)-tetracosapentaenoyl-CoA + L-carnitine <-> (9Z,12Z,15Z,18Z,21Z)-tetracosapentaenoylcarnitine + CoA  (cytosol)
   Genes: CPT1A or CPT1B

116. HMR_2922
   (9Z,12Z,15Z,18Z,21Z)-tetracosapentaenoylcarnitine [cytosol] + L-carnitine [endoplasmic reticulum] <-> (9Z,12Z,15Z,18Z,21Z)-tetracosapentaenoylcarnitine [endoplasmic reticulum] + L-carnitine [cytosol]
   Genes: SLC22A5

117. HMR_2923, EC 2.3.1.7
   (9Z,12Z,15Z,18Z,21Z)-tetracosapentaenoyl-CoA + L-carnitine <-> (9Z,12Z,15Z,18Z,21Z)-tetracosapentaenoylcarnitine + CoA  (endoplasmic reticulum)
   Genes: CRAT

118. HMR_2924, EC 2.3.1.21
   (9Z,12Z,15Z,18Z)-tetracosatetraenoyl-CoA + L-carnitine <-> (9Z,12Z,15Z,18Z)-tetracosatetraenoylcarnitine + CoA  (cytosol)
   Genes: CPT1A or CPT1B

119. HMR_2925
   (9Z,12Z,15Z,18Z)-tetracosatetraenoylcarnitine [cytosol] + L-carnitine [endoplasmic reticulum] <-> (9Z,12Z,15Z,18Z)-tetracosatetraenoylcarnitine [endoplasmic reticulum] + L-carnitine [cytosol]
   Genes: SLC22A5

120. HMR_2926, EC 2.3.1.7
   (9Z,12Z,15Z,18Z)-tetracosatetraenoyl-CoA + L-carnitine <-> (9Z,12Z,15Z,18Z)-tetracosatetraenoylcarnitine + CoA  (endoplasmic reticulum)
   Genes: CRAT

121. HMR_2927, EC 2.3.1.21
   (6Z,9Z,12Z,15Z,18Z)-tetracosapentaenoyl-CoA + L-carnitine <-> (6Z,9Z,12Z,15Z,18Z)-tetracosapentaenoylcarnitine + CoA  (cytosol)
   Genes: CPT1A or CPT1B

122. HMR_2928
   (6Z,9Z,12Z,15Z,18Z)-tetracosapentaenoylcarnitine [cytosol] + L-carnitine [endoplasmic reticulum] <-> (6Z,9Z,12Z,15Z,18Z)-tetracosapentaenoylcarnitine [endoplasmic reticulum] + L-carnitine [cytosol]
   Genes: SLC22A5

123. HMR_2929, EC 2.3.1.7
   (6Z,9Z,12Z,15Z,18Z)-tetracosapentaenoyl-CoA + L-carnitine <-> (6Z,9Z,12Z,15Z,18Z)-tetracosapentaenoylcarnitine + CoA  (endoplasmic reticulum)
   Genes: CRAT

124. HMR_2930, EC 2.3.1.21
   (6Z,9Z,12Z,15Z,18Z,21Z)-tetracosahexaenoyl-CoA + L-carnitine <-> (6Z,9Z,12Z,15Z,18Z,21Z)-tetracosahexaenoylcarnitine + CoA  (cytosol)
   Genes: CPT1A or CPT1B

125. HMR_2931
   (6Z,9Z,12Z,15Z,18Z,21Z)-tetracosahexaenoylcarnitine [cytosol] + L-carnitine [endoplasmic reticulum] <-> (6Z,9Z,12Z,15Z,18Z,21Z)-tetracosahexaenoylcarnitine [endoplasmic reticulum] + L-carnitine [cytosol]
   Genes: SLC22A5

126. HMR_2932, EC 2.3.1.7
   (6Z,9Z,12Z,15Z,18Z,21Z)-tetracosahexaenoyl-CoA + L-carnitine <-> (6Z,9Z,12Z,15Z,18Z,21Z)-tetracosahexaenoylcarnitine + CoA  (endoplasmic reticulum)
   Genes: CRAT

127. HMR_2920, EC 2.3.1.7
   CoA + hexacosenoylcarnitine <-> hexacosenoyl-CoA + L-carnitine  (endoplasmic reticulum)
   Genes: CRAT